Tetrahydrofolate biosynthesis in Actinopolyspora saharensis

Class: Cofactor biosynthesis. Proteins placed by automatic annotation (unreviewed entries).

Sub-pathway: 2-amino-4-hydroxy-6-hydroxymethyl-7,8-dihydropteridine diphosphate from 7,8-dihydroneopterin triphosphate
Step 3 of 4: dihydroneopterin aldolase (EC 4.1.2.25). Genes: SAMN04489718_2851 (A0A1H1F5F8)
  7,8-dihydroneopterin = 6-hydroxymethyl-7,8-dihydropterin + glycolaldehyde [RHEA:10540]
Step 4 of 4: 2-amino-4-hydroxy-6-hydroxymethyldihydropteridine diphosphokinase (EC 2.7.6.3). Genes: SAMN04489718_2850 (A0A1H1F5P2)
  6-hydroxymethyl-7,8-dihydropterin + ATP = (7,8-dihydropterin-6-yl)methyl diphosphate + AMP + H(+) [RHEA:11412]

Sub-pathway: 7,8-dihydrofolate from 2-amino-4-hydroxy-6-hydroxymethyl-7,8-dihydropteridine diphosphate and 4-aminobenzoate
Step 1 of 2: dihydropteroate synthase (EC 2.5.1.15). Genes: SAMN04489718_2852 (A0A1H1F5I0)
  (7,8-dihydropterin-6-yl)methyl diphosphate + 4-aminobenzoate = 7,8-dihydropteroate + diphosphate [RHEA:19949]

Not placed at a step:
Other members. Genes: SAMN04489718_4028 (A0A1H1H0X2)
